Organism: Kluyvera georgiana ATCC 51603. Proteins placed by automatic annotation (unreviewed entries).

Member: ADP-glyceromanno-heptose 6-epimerase (EC 5.1.3.20). Genes: hldD (M989_00287, A0A1B7K7M4)
  ADP-D-glycero-beta-D-manno-heptose = ADP-L-glycero-beta-D-manno-heptose [RHEA:17577]
Member: D-glycero-beta-D-manno-heptose 1-phosphate adenylyltransferase (EC 2.7.7.70); D-glycero-beta-D-manno-heptose-7-phosphate kinase (EC 2.7.1.167). Genes: hldE (M989_00778, A0A1B7K6H8)
  D-glycero-beta-D-manno-heptose 1-phosphate + ATP + H(+) = ADP-D-glycero-beta-D-manno-heptose + diphosphate [RHEA:27465]
  D-glycero-beta-D-manno-heptose 7-phosphate + ATP = D-glycero-beta-D-manno-heptose 1,7-bisphosphate + ADP + H(+) [RHEA:27473]
Member: D-sedoheptulose-7-phosphate isomerase (EC 5.3.1.28). Genes: gmhA (M989_03634, A0A1B7JLR9)
  2 D-sedoheptulose 7-phosphate = D-glycero-alpha-D-manno-heptose 7-phosphate + D-glycero-beta-D-manno-heptose 7-phosphate [RHEA:27489]
Member: lipid IVA 3-deoxy-D-manno-octulosonic acid transferase (EC 2.4.99.12); (Kdo)-lipid IVA 3-deoxy-D-manno-octulosonic acid transferase (EC 2.4.99.13). Genes: M989_00278 (A0A1B7K7Y5)
  lipid IVA (E. coli) + CMP-3-deoxy-beta-D-manno-octulosonate = alpha-Kdo-(2->6)-lipid IVA (E. coli) + CMP + H(+) [RHEA:28066]
  alpha-Kdo-(2->6)-lipid IVA (E. coli) + CMP-3-deoxy-beta-D-manno-octulosonate = alpha-Kdo-(2->4)-alpha-Kdo-(2->6)-lipid IVA (E. coli) + CMP + H(+) [RHEA:28062]
Other members. Genes: M989_00281 (A0A1B7K7U7)

Pathway: LPS core biosynthesis (bacterial outer membrane biogenesis) in Kluyvera georgiana ATCC 51603.
